A KEGG organism pathway
Organism: Nocardiopsis alba (Prokaryotes > Bacteria > Actinomycetota > Nocardiopsis)
Derived from the reference map by orthology, which does not show that the pathway is active here.
Only part of this genome's gene assignments is listed here.

Reaction sequence 1 (genes listed for only part of it):
(1) L-Aspartate => 4-Phospho-L-aspartate. ATP + L-Aspartate <=> ADP + 4-Phospho-L-aspartate (R00480, EC 2.7.2.4). Catalysed by aspartate kinase: B005_2029.
(2) 4-Phospho-L-aspartate => L-Aspartate 4-semialdehyde. L-Aspartate 4-semialdehyde + Orthophosphate + NADP+ <=> 4-Phospho-L-aspartate + NADPH + H+ (R02291, EC 1.2.1.11). Catalysed by aspartate-semialdehyde dehydrogenase: asd (B005_2030).
(3) L-Aspartate 4-semialdehyde => (2S,4S)-4-Hydroxy-2,3,4,5-tetrahydrodipicolinate. Reaction R10147.
(4) (2S,4S)-4-Hydroxy-2,3,4,5-tetrahydrodipicolinate => 2,3,4,5-Tetrahydrodipicolinate. 2,3,4,5-Tetrahydrodipicolinate + NAD+ + H2O <=> (2S,4S)-4-Hydroxy-2,3,4,5-tetrahydrodipicolinate + NADH + H+ (R04198, EC 1.17.1.8). Catalysed by 4-hydroxy-tetrahydrodipicolinate reductase: dapB (B005_3537). Alternatively: 2,3,4,5-Tetrahydrodipicolinate + NADP+ + H2O <=> (2S,4S)-4-Hydroxy-2,3,4,5-tetrahydrodipicolinate + NADPH + H+ (R04199, EC 1.17.1.8). Catalysed by 4-hydroxy-tetrahydrodipicolinate reductase: dapB.
(5) 2,3,4,5-Tetrahydrodipicolinate => N-Succinyl-2-L-amino-6-oxoheptanedioate. Succinyl-CoA + 2,3,4,5-Tetrahydrodipicolinate + H2O <=> CoA + N-Succinyl-2-L-amino-6-oxoheptanedioate (R04365, EC 2.3.1.117). Catalysed by 2,3,4,5-tetrahydropyridine-2,6-dicarboxylate N-succinyltransferase: B005_1076.
(6) N-Succinyl-2-L-amino-6-oxoheptanedioate <=> N-Succinyl-LL-2,6-diaminoheptanedioate. N-Succinyl-LL-2,6-diaminoheptanedioate + 2-Oxoglutarate <=> N-Succinyl-2-L-amino-6-oxoheptanedioate + L-Glutamate (R04475, EC 2.6.1.17). Catalysed by acetylornithine/N-succinyldiaminopimelate aminotransferase: argD (B005_0020); N-succinyldiaminopimelate aminotransferase: B005_3107.
(7) N-Succinyl-LL-2,6-diaminoheptanedioate => LL-2,6-Diaminoheptanedioate. N-Succinyl-LL-2,6-diaminoheptanedioate + H2O <=> Succinate + LL-2,6-Diaminoheptanedioate (R02734, EC 3.5.1.18). Catalysed by succinyl-diaminopimelate desuccinylase: dapE (B005_1075), B005_4982.
(8) LL-2,6-Diaminoheptanedioate <=> meso-2,6-Diaminoheptanedioate (R02735, EC 5.1.1.7). Catalysed by diaminopimelate epimerase: dapF (B005_3576).
(9) meso-2,6-Diaminoheptanedioate => L-Lysine. meso-2,6-Diaminoheptanedioate <=> L-Lysine + CO2 (R00451, EC 4.1.1.20). Catalysed by diaminopimelate decarboxylase: lysA (B005_3190).

Further reactions:
* 2-Oxoadipate <=> L-2-Aminoadipate. L-2-Aminoadipate + 2-Oxoglutarate <=> 2-Oxoadipate + L-Glutamate (R01939, EC 2.6.1.39). Catalysed by 2-aminoadipate transaminase: B005_4588.
* meso-2,6-Diaminoheptanedioate => UDP-N-acetylmuramoyl-L-alanyl-gamma-D-glutamyl-meso-2,6-diaminopimelate. ATP + UDP-N-acetylmuramoyl-L-alanyl-D-glutamate + meso-2,6-Diaminoheptanedioate <=> ADP + Orthophosphate + UDP-N-acetylmuramoyl-L-alanyl-gamma-D-glutamyl-meso-2,6-diaminopimelate (R02788, EC 6.3.2.13). Catalysed by UDP-N-acetylmuramoyl-L-alanyl-D-glutamate--2,6-diaminopimelate ligase: murE (B005_3793).
* UDP-N-acetylmuramoyl-L-alanyl-gamma-D-glutamyl-meso-2,6-diaminopimelate => UDP-N-acetylmuramoyl-L-alanyl-D-glutamyl-6-carboxy-L-lysyl-D-alanyl-D-alanine. ATP + UDP-N-acetylmuramoyl-L-alanyl-gamma-D-glutamyl-meso-2,6-diaminopimelate + D-Alanyl-D-alanine <=> ADP + Orthophosphate + UDP-N-acetylmuramoyl-L-alanyl-D-glutamyl-6-carboxy-L-lysyl-D-alanyl-D-alanine (R04617, EC 6.3.2.10). Catalysed by UDP-N-acetylmuramoyl-tripeptide--D-alanyl-D-alanine ligase: B005_5002.
* L-Homoserine <=> L-Aspartate 4-semialdehyde. L-Homoserine + NAD+ <=> L-Aspartate 4-semialdehyde + NADH + H+ (R01773, EC 1.1.1.3). Catalysed by homoserine dehydrogenase: hom (B005_3191).
* L-Homoserine <=> L-Aspartate 4-semialdehyde. L-Homoserine + NADP+ <=> L-Aspartate 4-semialdehyde + NADPH + H+ (R01775, EC 1.1.1.3). Catalysed by homoserine dehydrogenase: hom.

The pathway described above: Lysine biosynthesis - Nocardiopsis alba
KEGG pathway nal00300
Class: Metabolism > Amino acid metabolism

Modules complete in this genome:
* Lysine biosynthesis, succinyl-DAP pathway, aspartate => lysine (M00016)
